Purine biosynthesis in Chromohalobacter salexigens DSM 3043

Genome GCF_000055785.1 (Gammaproteobacteria); 16 of 20 orthologous groups present.

- PurF, Glutamine phosphoribosylpyrophosphate amidotransferase (COG0034; EC 2.4.2.14): CSAL_RS06445 (WP_011506568.1, 506 aa)
  5-phospho-beta-D-ribosylamine + L-glutamate + diphosphate = 5-phospho-alpha-D-ribose 1-diphosphate + L-glutamine + H2O
- PurD, Phosphoribosylamine-glycine ligase (COG0151; EC 6.3.4.13): CSAL_RS04675 (WP_011506212.1, 432 aa)
  5-phospho-beta-D-ribosylamine + glycine + ATP = N(1)-(5-phospho-beta-D-ribosyl)glycinamide + ADP + phosphate + H(+)
- PurN, Folate-dependent phosphoribosylglycinamide formyltransferase (COG0299; EC 2.1.2.2): CSAL_RS10755 (WP_035412387.1, 246 aa)
  N(1)-(5-phospho-beta-D-ribosyl)glycinamide + (6R)-10-formyltetrahydrofolate = N(2)-formyl-N(1)-(5-phospho-beta-D-ribosyl)glycinamide + (6S)-5,6,7,8-tetrahydrofolate + H(+)
- PurU, Formyltetrahydrofolate hydrolase (COG0788; EC 3.5.1.10): CSAL_RS05140 (WP_011506305.1, 288 aa), CSAL_RS10545 (WP_043558385.1, 284 aa)
  (6R)-10-formyltetrahydrofolate + H2O = (6S)-5,6,7,8-tetrahydrofolate + formate + H(+)
- PurL1, Phosphoribosylformylglycinamidine (FGAM) synthase, synthetase domain (COG0046; EC 6.3.5.3): CSAL_RS04280 (WP_011506144.1, 1313 aa)
  N(2)-formyl-N(1)-(5-phospho-beta-D-ribosyl)glycinamide + L-glutamine + ATP + H2O = 2-formamido-N(1)-(5-O-phospho-beta-D-ribosyl)acetamidine + L-glutamate + ADP + phosphate + H(+)
- PurL2, Phosphoribosylformylglycinamidine (FGAM) synthase, glutamine amidotransferase domain (COG0047; EC 6.3.5.3): CSAL_RS04280 (WP_011506144.1, 1313 aa)
  N(2)-formyl-N(1)-(5-phospho-beta-D-ribosyl)glycinamide + L-glutamine + ATP + H2O = 2-formamido-N(1)-(5-O-phospho-beta-D-ribosyl)acetamidine + L-glutamate + ADP + phosphate + H(+)
- PurM, Phosphoribosylaminoimidazole (AIR) synthetase (COG0150; EC 6.3.3.1): CSAL_RS10750 (WP_011507409.1, 358 aa)
  2-formamido-N(1)-(5-O-phospho-beta-D-ribosyl)acetamidine + ATP = 5-amino-1-(5-phospho-beta-D-ribosyl)imidazole + ADP + phosphate + H(+)
- PurK, Phosphoribosylaminoimidazole carboxylase (NCAIR synthetase) (COG0026; EC 6.3.4.18): CSAL_RS14665 (WP_011508190.1, 364 aa)
  5-amino-1-(5-phospho-beta-D-ribosyl)imidazole + hydrogencarbonate + ATP = 5-carboxyamino-1-(5-phospho-D-ribosyl)imidazole + ADP + phosphate + 2 H(+)
- PurE, Phosphoribosylcarboxyaminoimidazole (NCAIR) mutase (COG0041; EC 5.4.99.18): CSAL_RS14660 (WP_011508189.1, 168 aa)
  5-carboxyamino-1-(5-phospho-D-ribosyl)imidazole + H(+) = 5-amino-1-(5-phospho-D-ribosyl)imidazole-4-carboxylate
- PurC, Phosphoribosylaminoimidazole-succinocarboxamide (SAICAR) synthase (COG0152; EC 6.3.2.6): CSAL_RS14235 (WP_011508105.1, 236 aa)
  5-amino-1-(5-phospho-D-ribosyl)imidazole-4-carboxylate + L-aspartate + ATP = (2S)-2-[5-amino-1-(5-phospho-beta-D-ribosyl)imidazole-4-carboxamido]succinate + ADP + phosphate + 2 H(+)
- PurB, Adenylosuccinate lyase (COG0015; EC 4.3.2.2): CSAL_RS01495 (WP_011505607.1, 444 aa), CSAL_RS12410 (WP_011507739.1, 454 aa)
  (1) N(6)-(1,2-dicarboxyethyl)-AMP = fumarate + AMP. (2) (2S)-2-[5-amino-1-(5-phospho-beta-D-ribosyl)imidazole-4-carboxamido]succinate = 5-amino-1-(5-phospho-beta-D-ribosyl)imidazole-4-carboxamide + fumarate
- PurH, Phosphoribosylaminoimidazolecarboxamide formyltransferase (AICAR transformylase) (COG0138; EC 2.1.2.3): CSAL_RS11645 (WP_011507585.1, 530 aa)
  (6R)-10-formyltetrahydrofolate + 5-amino-1-(5-phospho-beta-D-ribosyl)imidazole-4-carboxamide = 5-formamido-1-(5-phospho-D-ribosyl)imidazole-4-carboxamide + (6S)-5,6,7,8-tetrahydrofolate
- PurA, Adenylosuccinate synthase (COG0104; EC 6.3.4.4): CSAL_RS06520 (WP_011506583.1, 431 aa)
  IMP + L-aspartate + GTP = N(6)-(1,2-dicarboxyethyl)-AMP + GDP + phosphate + 2 H(+)
- GuaB, IMP dehydrogenase/GMP reductase (COG0516; EC 1.1.1.205): CSAL_RS03765 (WP_011506037.1, 489 aa)
  IMP + NAD(+) + H2O = XMP + NADH + H(+)
- GuaA1, GMP synthase, glutamine amidotransferase domain (COG0518; EC 6.3.5.2): CSAL_RS02645 (WP_011505821.1, 234 aa), CSAL_RS03770 (WP_011506038.1, 525 aa), CSAL_RS06015 (WP_011506484.1, 243 aa)
  XMP + L-glutamine + ATP + H2O = GMP + L-glutamate + AMP + diphosphate + 2 H(+)
- GuaA2, GMP synthase, PP-ATPase domain/subunit (COG0519; EC 6.3.5.2): CSAL_RS03770 (WP_011506038.1, 525 aa)
  XMP + L-glutamine + ATP + H2O = GMP + L-glutamate + AMP + diphosphate + 2 H(+)
Not found in this genome: PurT (COG0027), PurS (COG1828), PurP (COG1759), PurO (COG3363)
